Organism: Mus musculus (translated from human by orthology)

Regulation collected from pathway and interaction resources:
- Myc (Myc proto-oncogene protein) activates [this gene product] [SPIKE; PMID 17093053]
- Binding partners, no direction known: Chd3 [HPRD, SPIKE; PMID 16169070]; Git1 [HINT, HPRD, SPIKE; PMID 23108400, 16169070]; Vim [HPRD, SPIKE; PMID 16169070]

Target: Entr1
Identifier: A2AIW0
Protein name: Endosome-associated-trafficking regulator 1